Inorganic Ion Transport and Metabolism in Flavobacterium branchiophilum FL 15
Subsystem of EMBL GEMs Flavobacterium branchiophilum FL 15, a genome-scale metabolic model of Flavobacterium branchiophilum FL 15. It holds 21 reactions and 11 genes.
The model file names no subsystems; reactions are grouped by the subsystem or pathway that their identifiers have in BiGG, VMH, KEGG or MetaCyc, so a group may be only a fragment of its pathway.

1. Arsenate reductase (ASR), EC 1.20.4.1
   Arsenate + 2 Reduced glutathione => Arsenite + Oxidized glutathione + H2O  (cytosol)
   Genes: WP_014083527.1

2. Calcium / sodium antiporter (1:1) (CAt6pp)
   Calcium [cytosol] + Sodium [periplasm] <=> Sodium [cytosol] + Calcium [periplasm]

3. Cadmium (+2) transport in via permease (no H+) (CD2tpp)
   Cadmium [periplasm] => Cadmium [cytosol]

4. Chloride transport out via proton antiport (2:1) (periplasm) (CLt3_2pp)
   H+ [cytosol] + 2 Chloride [periplasm] => 2 Chloride [cytosol] + H+ [periplasm]
   Genes: WP_014084097.1

5. Cuprous Oxidase (Cu+1) (CU1Opp), EC 1.16.3
   4 Cu+ + 4 H+ + O2 => 4 Cu2+ + 2 H2O  (periplasm)
   Genes: WP_014083447.1

6. Copper transport in via permease (no H+) (CU2tpp)
   Cu2+ [periplasm] => Cu2+ [cytosol]

7. Iron (II) transport via ABC system (periplasm) (FE2abcpp)
   ATP [cytosol] + H2O [cytosol] + Fe2+ [periplasm] => ADP [cytosol] + Fe2+ [cytosol] + H+ [cytosol] + Phosphate [cytosol]
   Genes: WP_014085029.1

8. Fe-enterobactin transport via ABC system (periplasm) (FEENTERabcpp), EC 3.6.3.34
   ATP [cytosol] + H2O [cytosol] + Fe-enterobactin [periplasm] => ADP [cytosol] + Fe-enterobactin [cytosol] + H+ [cytosol] + Phosphate [cytosol]

9. Fe-enterobactin reduction (Fe(III)-unloading) (FEENTERR3)
   2 Fe-enterobactin + Reduced riboflavin => 2 Enterochelin + 2 Fe2+ + 2 H+ + Riboflavin  (cytosol)

10. Enterochelin transport (secretion periplasm) (FEENTERtex)
   Enterochelin [periplasm] + H+ [periplasm] => H+ [cytosol] + Enterochelin [extracellular space]

11. Ferroxidase (FEROpp), EC 1.16.3.1
   4 Fe2+ + 4 H+ + O2 => 4 Fe3+ + 2 H2O  (periplasm)
   Genes: WP_014083447.1

12. Potassium transport in via proton symport (periplasm) (Kt2pp)
   H+ [periplasm] + Potassium [periplasm] => H+ [cytosol] + Potassium [cytosol]
   Genes: WP_014084925.1

13. Magnesium (Mg+2) ABC transporter (ubtake, periplasm) (MG2uabcpp), EC 3.6.3.2
   ATP [cytosol] + H2O [cytosol] + Magnesium [periplasm] => ADP [cytosol] + H+ [cytosol] + Magnesium [cytosol] + Phosphate [cytosol]
   Genes: WP_014083438.1 or WP_014085444.1

14. Sodium proton antiporter (H:NA is 2) (periplasm) (NAt3_2pp)
   Sodium [cytosol] + 2 H+ [periplasm] => 2 H+ [cytosol] + Sodium [periplasm]
   Genes: WP_014082732.1

15. Sodium transport out via proton antiport (cytoplasm to periplasm) (NAt3pp)
   Sodium [cytosol] + H+ [periplasm] => H+ [cytosol] + Sodium [periplasm]
   Genes: WP_014082877.1

16. Ammonia reversible transport (periplasm) (NH4tpp)
   Ammonium [periplasm] <=> Ammonium [cytosol]
   Genes: none (spontaneous)

17. O2 transport via diffusion (periplasm) (O2tpp)
   O2 [periplasm] <=> O2 [cytosol]
   Genes: none (spontaneous)

18. Phosphate reversible transport via symport (periplasm) (PIt2rpp)
   H+ [periplasm] + Phosphate [periplasm] <=> H+ [cytosol] + Phosphate [cytosol]
   Genes: WP_014083902.1

19. Sulfate transport via ABC system (periplasm) (SULabcpp), EC 3.6.3.25
   ATP [cytosol] + H2O [cytosol] + Sulfate [periplasm] => ADP [cytosol] + H+ [cytosol] + Phosphate [cytosol] + Sulfate [cytosol]

20. Zinc (Zn+2) ABC transporter, efflux (periplasm) (ZN2abcpp), EC 3.6.3.5
   ATP [cytosol] + H2O [cytosol] + Zinc [cytosol] => ADP [cytosol] + H+ [cytosol] + Phosphate [cytosol] + Zinc [periplasm]
   Genes: WP_014083440.1

21. Zinc transport in via permease (no H+) (ZN2tpp)
   Zinc [periplasm] => Zinc [cytosol]